Coenzyme F420 biosynthesis in Sphingopyxis panaciterrulae

Class: Cofactor biosynthesis. Proteins placed by automatic annotation (unreviewed entries).

Member: 3-phospho-D-glycerate guanylyltransferase (EC 2.7.7.106). Genes: fbiD (FHR21_003536, A0A7W9B8V3)
  (2R)-3-phosphoglycerate + GTP + H(+) = 3-[(R)-glyceryl]-diphospho-5'-guanosine + diphosphate [RHEA:63440]
